Reactions with no subsystem in Scardovia wiggsiae F0424
Subsystem of AGORA2 Scardovia wiggsiae F0424, a genome-scale metabolic model of Scardovia wiggsiae F0424, version 2.01. It holds 4 reactions and 8 genes.

1. ATP synthase (four protons for one ATP) (ATPS4), EC 3.6.3.14
   ADP [cytosol] + 4 proton [extracellular space] + hydrogenphosphate [cytosol] → ATP [cytosol] + Water [cytosol] + 3 proton [cytosol]
   Genes: HMPREF9156_RS0105215 and unknown genes and HMPREF9156_RS0105225 and unknown genes and HMPREF9156_RS0105235 and HMPREF9156_RS0105220 and HMPREF9156_RS0105230

2. cytochrome oxidase bd (ubiquinol-8: 2 protons) (CYTBD), EC 1.10.3.14
   2 proton [cytosol] + 0.5 O2 [cytosol] + Ubiquinol-8 [cytosol] → Water [cytosol] + 2 proton [extracellular space] + Ubiquinone-8 [cytosol]
   Genes: HMPREF9156_RS0100365 and unknown genes and HMPREF9156_RS0100360 and unknown genes

3. ferredoxin oxidoreductase (FRDOr), EC 1.18.1.2
   Reduced ferredoxin + Nicotinamide adenine dinucleotide phosphate ⇌ Oxidized ferredoxin + proton + Nicotinamide adenine dinucleotide phosphate - reduced  (cytosol)
   Genes: HMPREF9156_RS0106675

4. bio1
   0.0030965 10-Formyltetrahydrofolate + 0.0030965 2-Demethylmenaquinone 8 + 0.0030965 5-Methyltetrahydrofolate + 0.0030965 acyl carrier protein + 0.025011 Peptidoglycan polymer (n subunits) + 0.0030965 Adenosylcobalamin + 0.42793 L-alanine + 0.0030965 S-Adenosyl-L-methionine + 0.2467 L-arginine + 0.20083 L-asparagine + 0.20083 L-aspartate + 40.1102 ATP + 0.0030965 calcium(2+) + 0.0030965 Chloride + 0.010648 cardiolipin (tetraoctadecanoyl, n-C18:0) + 0.010648 cardiolipin (14-methyl-hexadecanoyl, anteiso-C17) + 0.010648 cardiolipin (15-methyl-hexadecanoyl, iso-C17) + 0.0030965 Coenzyme A + 0.0030965 Co2+ + 0.084104 CTP + 0.0030965 Cu2+ + 0.076147 L-cysteine + 0.015091 dATP + 0.016949 dCTP + 0.016949 dGTP + DNA replication + 0.015091 dTTP + 0.0030965 Flavin adenine dinucleotide oxidized + 0.0030965 Fe2+ + 0.0030965 Fe3+ + 0.21909 L-glutamine + 0.21909 L-glutamate + 0.50987 Glycine + 0.001806 glycerol teichoic acid (n=45), linked, unsubstituted + 0.001806 glycerol teichoic acid (n=45), linked, D-ala substituted + 0.001806 glycerol teichoic acid (n=45), linked, glucose substituted + 0.0030965 Reduced glutathione + 0.13541 GTP + 35.5403 Water + 0.079264 L-histidine + 0.2418 L-isoleucine + 0.0030965 potassium + 0.37539 L-leucine + 0.28544 L-lysine + 0.1278 L-methionine + 0.0030965 magnesium + 0.0030965 Mn2+ + 0.0030965 Menaquinone 8 + 0.0030965 Nicotinamide adenine dinucleotide + 0.0030965 Nicotinamide adenine dinucleotide phosphate + 0.010648 phosphatidylethanolamine (dioctadecanoyl, n-C18:0) + 0.010648 Phosphatidylethanolamine (14-methyl-hexadecanoyl, anteiso-C17) + 0.010648 Phosphatidylethanolamine (15-methyl-hexadecanoyl, iso-C17) + 0.010648 Phosphatidylglycerol (dioctadecanoyl, n-C18:0) + 0.010648 Phosphatidylglycerol (14-methyl-hexadecanoyl, anteiso-C17) + 0.010648 Phosphatidylglycerol (15-methyl-hexadecanoyl, iso-C17) + 0.15452 L-phenylalanine + 0.0030965 Protoheme + 0.18435 L-proline + Protein biosynthesis + 0.0030965 Putrescine + 0.0030965 Pyridoxal 5-phosphate + 0.0030965 Ubiquinone-8 + 0.0030965 Riboflavin + RNA transcription + 0.17946 L-serine + 0.0030965 Siroheme + 0.0030965 sulfate + 0.0030965 Spermidine + 0.001885 minor teichoic acid (acetylgalactosamine glucose phosphate, n=30) + 0.0030965 5,6,7,8-Tetrahydrofolate + 0.0030965 Thiamine diphosphate + 0.21107 L-threonine + 0.047202 L-tryptophan + 0.12068 L-tyrosine + 0.025011 Undecaprenyl diphosphate + 0.090832 UTP + 0.35223 L-valine + 0.0030965 Zinc → 0.025011 Peptidoglycan polymer (n-1 subunits) + 40 ADP + 0.0030965 apoprotein + Produced biomass + 0.0030965 Cobinamide + 0.0030965 5,6-Dimethylbenzimidazole + 40 proton + 39.9969 hydrogenphosphate + 0.4846 Diphosphate  (cytosol)